Organism: Gomphillus americanus. Proteins placed by automatic annotation (unreviewed entries).

Sub-pathway: glycerone phosphate from glycerol (oxidative route)
Step 2 of 2: glycerone kinase (EC 2.7.1.29); triokinase (EC 2.7.1.28). Genes: GOMPHAMPRED_004867 (A0A8H3HXM7)
  dihydroxyacetone + ATP = dihydroxyacetone phosphate + ADP + H(+) [RHEA:15773]
  D-glyceraldehyde + ATP = D-glyceraldehyde 3-phosphate + ADP + H(+) [RHEA:13941]

Pathway: glycerol fermentation (polyol metabolism) in Gomphillus americanus.
